ZSCAN9: predicted functional interactions
Reactome functional interaction network. Organism: Homo sapiens.

ZSCAN9 has a predicted functional interaction (classifier score) with OVOL3 (0.89), SP110 (0.91), ZBTB24 (0.91), ZBTB48 (0.90), ZFP14 (0.88), ZFP2 (0.89), ZFP3 (0.89), ZFP30 (0.89), ZFP69B (0.89), ZIM3 (0.89), ZKSCAN1 (0.88), ZKSCAN4 (0.90), ZKSCAN8 (0.97), ZNF10 (0.90), ZNF114 (0.89), ZNF124 (0.91), ZNF165 (0.89), ZNF169 (0.91), ZNF18 (0.89), ZNF180 (0.88), ZNF19 (0.89), ZNF20 (0.91), ZNF202 (0.88), ZNF213 (0.89), ZNF215 (0.89), ZNF23 (0.89), ZNF232 (0.89), ZNF239 (0.89), ZNF24 (0.94), ZNF263 (0.89), ZNF273 (0.88), ZNF287 (0.89), ZNF32 (0.89), ZNF322 (0.91), ZNF337 (0.88), ZNF341 (0.89), ZNF343 (0.89), ZNF35 (0.89), ZNF383 (0.91), ZNF391 (0.89), ZNF394 (0.89), ZNF396 (0.89), ZNF397 (0.90), ZNF398 (0.89), ZNF404 (0.89), ZNF425 (0.89), ZNF436 (0.89), ZNF439 (0.88), ZNF440 (0.89), ZNF444 (0.89), ZNF445 (0.88), ZNF446 (0.97), ZNF449 (0.89), ZNF460 (0.89), ZNF486 (0.88), ZNF490 (0.88), ZNF496 (0.89), ZNF500 (0.89), ZNF501 (0.88), ZNF502 (0.89), ZNF506 (0.90), ZNF528 (0.89), ZNF534 (0.89), ZNF546 (0.88), ZNF550 (0.88), ZNF554 (0.88), ZNF555 (0.91), ZNF559 (0.88), ZNF564 (0.91), ZNF567 (0.88), ZNF571 (0.92), ZNF577 (0.88), ZNF599 (0.88), ZNF614 (0.89), ZNF615 (0.89), ZNF621 (0.89), ZNF628 (0.89), ZNF641 (0.89), ZNF646 (0.89), ZNF649 (0.89), ZNF670 (0.89), ZNF679 (0.89), ZNF69 (0.89), ZNF707 (0.89), ZNF764 (0.88), ZNF778 (0.89), ZNF785 (0.89), ZNF79 (0.89), ZNF83 (0.88), ZNF835 (0.89), ZNF846 (0.89), ZNF90 (0.88), ZSCAN16 (0.90), ZSCAN2 (0.89), ZSCAN22 (0.97), ZSCAN23 (0.97), ZSCAN25 (0.91), ZSCAN26 (0.90), ZSCAN29 (0.89), ZSCAN30 (0.90), ZSCAN31 (0.89), ZSCAN32 (0.89), ZSCAN4 (0.91), ZSCAN5A (0.89), ZSCAN5B (0.89).